Organism: Salmonella enterica subsp. enterica serovar Typhimurium str. SL1344. Proteins placed by automatic annotation (unreviewed entries).

Other members. Genes: arnT (SL1344_2270, A0A0H3NF94)

Pathway: 4-amino-4-deoxy-beta-L-arabinose-lipid A biosynthesis (lipopolysaccharide metabolism) in Salmonella enterica subsp. enterica serovar Typhimurium str. SL1344.
